ZNF16: predicted functional interactions
Reactome functional interaction network. Organism: Homo sapiens.

ZNF16 has a predicted functional interaction (classifier score) with ZNF101 (0.94), ZNF250 (0.89), ZNF696 (0.89), ZNF7 (0.94).